pelargonidin conjugates biosynthesis

Organism: Zea mays B73
Source: MaizeGDB_E2P2_B73 E2P2 pathway table (computationally predicted pathway/genome database)

Identifier: PWY-5139
Pathway class: Anthocyanin Biosynthesis
Linked pathways: pelargonidin-3,5-di-O-β-D-glucoside -> salvianin biosynthesis
Expected taxonomic range: Magnoliopsida
Expected taxonomic range: Magnoliopsida
References: PMID 10066805, 10845463, 12481098, 11905966, 751641, 680134

Summary (from the reference record of this pathway):
General background: Anthocyanins are produced in two distinguished sets of reactions, the first one (early-stage) leading to the first stable anthocyanidin, i.e. anthocyanidin-3-O-glucosides (anthocyanin biosynthesis) and the second one (late-stage) comprising further modification of those compounds such as glycosylation, acylation and methylation (this pathway). These late-stage reactions are concerned with fine adjustment for a variety of floral color which is diverse and less understood than the steps involved in the early-stage reactions [PMID 10066805] [PMID 10845463]. The decoration of pelargonidin (this pathway) is typical for a variety of plants such as Perilla frutescens, Verbena hybrida, Silene dioica [PMID 10066805] and Dahlia variabilis [PMID 12481098]. Many of the above mentioned plants are characterized by anthocyanins that are intermediately 5-O-glucosylated. About the pathway: All the modifications of the anthocyanidin-3-O-glucosides contribute to the stability of the anthocyanins and/or the refinement of the colors which appear in flowers and fruits. The 5-O-glucosylation of anthocyanidin-3-O-glucosides, catalyzed by the anthocyanin 5-O-glucosyltransferase (5-GT) does not significantly change the color of anthocyanins but is important for further modification of anthocyanin molecules [PMID 11905966] [PMID 10066805]. It has been discussed that these modifications increase the stability and color variation towards purple hues by inter- and intramolecular stacking of the anthocyanins with polyphenols. A significant contribution to intensification of color and color shift towards blue is accomplished by aromatic acylation with hydroxycinnamic acids of the anthocyanin molecules due to a bathochromic shift. The enzyme catalyzing this step, anthocyanin 3-O-glucoside-6"-O-acyltransferase has been characterized in Perilla frutescens [PMID 10845463]. The exact metabolic succession of aromatic acylation (C-ring 3-position, A-ring 5-position) of the anthocyanin glucosides (mono-, diglucoside) is not known and may depend on the species involved (compare salvianin biosynthesis and gentiodelphin biosynthesis). The other type of acylation that commonly contributes to furnish anthocyanins and many other secondary metabolites, i.e. aliphatic acylation, such as malonylation is thought to enhance pigment solubility in water, protect the anthocyanins from enzymatic degradation and facilitates the uptake of anthocyanins into vacuoles. The malonylation of anthocyanins, for instance catalyzed by the anthocyanidin 3-O-glucoside-6"-O-malonyltransferase [PMID 12481098] generally occurs under strict regiocontrol during the late stage of their biosynthesis. Other modifications of the anthocyanins involve further glycosylations catalyzed by anthocyanidin 3-O-glucoside-6"-O-rhamnosyltransferase and anthocyanidin 3-O-rutinoside-5-O-glucosyltransferase [PMID 751641]. Rhamnosylation appears to be a frequent step altering the structure of compounds and the nucleoside has been shown to be produced in plants, e.g. in red campion [PMID 680134].

Reaction steps:
1. UDP-β-L-rhamnose + pelargonidin-3-O-β-D-glucoside => pelargonidin-3-O-rutinoside + UDP + H+ (EC 2.4.1.-; RXN-7830)
   no enzyme is linked to this step in the database
2. UDP-α-D-glucose + pelargonidin-3-O-rutinoside => pelargonidin-3-O-rutinoside-5-O-β-D-glucoside + UDP + H+ (EC 2.4.1.116; RXN-7832)
   enzyme: cyanidin 3-O-rutinoside 5-O-glucosyltransferase, encoded by Zm00001eb163360, Zm00001eb196560
3. pelargonidin-3-O-β-D-glucoside + UDP-α-D-glucose => pelargonidin-3,5-di-O-β-D-glucoside + UDP (EC 2.4.1; RXN-7828)
   no enzyme is linked to this step in the database
4. pelargonidin-3-O-β-D-glucoside + malonyl-CoA => pelargonidin-3-O-(6-O-malonyl-β-D-glucoside) + coenzyme A (EC 2.3.1.171; RXN-7834)
   no enzyme is linked to this step in the database
5. pelargonidin-3-O-β-D-glucoside + (E)-caffeoyl-CoA => pelargonidin 3-O-β-D-caffeoylglucoside + pelargonidin 3-O-β-D-caffeoylglucoside + coenzyme A (EC 2.3.1; RXN-7997)
   no enzyme is linked to this step in the database
6. (E)-4-coumaroyl-CoA + pelargonidin-3-O-β-D-glucoside => pelargonidin 3-O-β-D-p-coumaroylglucoside + coenzyme A (EC 2.3.1.-; RXN-7998)
   no enzyme is linked to this step in the database

Genes (2): Zm00001eb163360, Zm00001eb196560
